# Homologous recombination - Mariluticola halotolerans
KEGG pathway mhar03440
Organism: Mariluticola halotolerans (Prokaryotes > Bacteria > Alphaproteobacteria > Mariluticola)
Derived from the reference map by orthology, which does not show that the pathway is active here.
Class: Genetic Information Processing > Replication and repair

[Genes]
- recJ (L1P08_06430): single-stranded-DNA-specific exonuclease RecJ [K07462; EC 3.1.-.-]
- ssb (L1P08_03435): single-stranded DNA-binding protein [K03111]
- recF (L1P08_10670): DNA replication/repair protein RecF [K03629]
- recO (L1P08_06665): DNA repair protein RecO [K03584]
- recR (L1P08_09025): recombination mediator RecR [K06187]
- recA (L1P08_05280): recombinase RecA [K03553]
- polA (L1P08_10020): DNA polymerase I [K02335; EC 2.7.7.7]
- ruvA (L1P08_13970): Holliday junction branch migration protein RuvA [K03550]
- ruvB (L1P08_13975): Holliday junction branch migration DNA helicase RuvB [K03551; EC 5.6.2.4]
- ruvC (L1P08_13965): crossover junction endodeoxyribonuclease RuvC [K01159; EC 3.1.21.10]
- recG (L1P08_03340): ATP-dependent DNA helicase RecG [K03655; EC 5.6.2.4]
- dnaE (L1P08_02890): DNA polymerase III subunit alpha [K02337; EC 2.7.7.7]
- dnaN (L1P08_10675): DNA polymerase III subunit beta [K02338; EC 2.7.7.7]
- L1P08_09035: DNA polymerase III subunit gamma/tau [K02343; EC 2.7.7.7]
- holA (L1P08_11190): DNA polymerase III subunit delta [K02340; EC 2.7.7.7]
- L1P08_03195: AAA family ATPase [K02341; EC 2.7.7.7]
- dnaQ (L1P08_11130): DNA polymerase III subunit epsilon [K02342; EC 2.7.7.7]
- L1P08_03990: DNA polymerase III subunit chi [K02339; EC 2.7.7.7]
- L1P08_11890: primosomal protein N' [K04066; EC 5.6.2.4]
